Thiamine diphosphate biosynthesis in Posidoniimonas corsicana

Class: Cofactor biosynthesis. Proteins placed by automatic annotation (unreviewed entries).

Sub-pathway: thiamine phosphate from 4-amino-2-methyl-5-diphosphomethylpyrimidine and 4-methyl-5-(2-phosphoethyl)-thiazole
Step 1 of 1: thiamine phosphate synthase (EC 2.5.1.3). Genes: thiE (KOR34_38740, A0A5C5V660)
  4-methyl-5-(2-phosphooxyethyl)-thiazole + 4-amino-2-methyl-5-(diphosphooxymethyl)pyrimidine + H(+) = thiamine phosphate + diphosphate [RHEA:22328]
  2-[(2R,5Z)-2-carboxy-4-methylthiazol-5(2H)-ylidene]ethyl phosphate + 4-amino-2-methyl-5-(diphosphooxymethyl)pyrimidine + 2 H(+) = thiamine phosphate + CO2 + diphosphate [RHEA:47844]
  2-(2-carboxy-4-methylthiazol-5-yl)ethyl phosphate + 4-amino-2-methyl-5-(diphosphooxymethyl)pyrimidine + 2 H(+) = thiamine phosphate + CO2 + diphosphate [RHEA:47848]

Sub-pathway: thiamine diphosphate from thiamine phosphate
Step 1 of 1: thiamine-phosphate kinase (EC 2.7.4.16). Genes: thiL (KOR34_13350, A0A5C5VEW8)
  thiamine phosphate + ATP = thiamine diphosphate + ADP [RHEA:15913]

Not placed at a step:
Member: phosphomethylpyrimidine synthase (EC 4.1.99.17). Genes: thiC (KOR34_32760, A0A5C5V4H2)
  5-amino-1-(5-phospho-beta-D-ribosyl)imidazole + S-adenosyl-L-methionine = 4-amino-2-methyl-5-(phosphooxymethyl)pyrimidine + CO + 5'-deoxyadenosine + formate + L-methionine + 3 H(+) [RHEA:24840]
Member: thiazole synthase (EC 2.8.1.10). Genes: thiG (KOR34_44310, A0A5C5UZZ1)
  [ThiS sulfur-carrier protein]-C-terminal-Gly-aminoethanethioate + 2-iminoacetate + 1-deoxy-D-xylulose 5-phosphate = [ThiS sulfur-carrier protein]-C-terminal Gly-Gly + 2-[(2R,5Z)-2-carboxy-4-methylthiazol-5(2H)-ylidene]ethyl phosphate + 2 H2O + H(+) [RHEA:26297]
